KBase model GCF_000015005.1: Butanoate metabolism
Organism: Mycolicibacterium smegmatis MC2 155
3 reactions and 54 genes.
The model file names no subsystems; reactions are grouped by the subsystem or pathway that their identifiers have in BiGG, VMH, KEGG or MetaCyc, so a group may be only a fragment of its pathway.

reaction | equation | compartment | EC | gene rule | PMID
rxn00875_c0: Butanoyl-CoA:acetate CoA-transferase | Acetate + Butyryl-CoA <-> Acetyl-CoA + Butyrate | cytosol | 2.8.3.8 | MSMEG_4168 | -
rxn00160_c0: (R)-Malate:NAD+ oxidoreductase (decarboxylating) | NAD + D-Malate -> NADH + CO2 + Pyruvate | cytosol | 1.1.1.83 | MSMEG_1986 | -
rxn00988_c0: Acetoacetate:CoA ligase (AMP-forming) | ATP + CoA + Acetoacetate -> PPi + AMP + H+ + Acetoacetyl-CoA | cytosol | 6.2.1.16 | (MSMEG_6024 and MSMEG_4019 and MSMEG_5086 and MSMEG_5649) or (MSMEG_4896 and MSMEG_4774 and MSMEG_5739 and MSMEG_2216 and MSMEG_0402 and MSMEG_0318 and MSMEG_5086 and MSMEG_0019 and MSMEG_0131 and MSMEG_4952 and MSMEG_3465 and MSMEG_4731 and MSMEG_5649 and MSMEG_2956 and MSMEG_3468 and MSMEG_0411 and MSMEG_0401 and MSMEG_5914 and MSMEG_2131 and MSMEG_4065 and MSMEG_3694 and MSMEG_5633 and MSMEG_3715 and MSMEG_4112 and MSMEG_5114 and MSMEG_5908 and MSMEG_2217 and MSMEG_5631 and MSMEG_2231 and MSMEG_1982 and MSMEG_3687 and MSMEG_0257 and MSMEG_2215 and MSMEG_2241 and MSMEG_4036 and MSMEG_2672 and MSMEG_5348 and MSMEG_4301 and MSMEG_0304 and MSMEG_2883 and MSMEG_4772 and MSMEG_5435 and MSMEG_5942 and MSMEG_2469 and MSMEG_0599 and MSMEG_4019 and MSMEG_4254 and MSMEG_1098 and MSMEG_4883 and MSMEG_3131 and MSMEG_5295) | -

Genes: MSMEG_4168, MSMEG_1986, MSMEG_6024, MSMEG_4019, MSMEG_5086, MSMEG_5649, MSMEG_4896, MSMEG_4774, MSMEG_5739, MSMEG_2216, MSMEG_0402, MSMEG_0318, MSMEG_0019, MSMEG_0131, MSMEG_4952, MSMEG_3465, MSMEG_4731, MSMEG_2956, MSMEG_3468, MSMEG_0411, MSMEG_0401, MSMEG_5914, MSMEG_2131, MSMEG_4065, MSMEG_3694, MSMEG_5633, MSMEG_3715, MSMEG_4112, MSMEG_5114, MSMEG_5908, MSMEG_2217, MSMEG_5631, MSMEG_2231, MSMEG_1982, MSMEG_3687, MSMEG_0257, MSMEG_2215, MSMEG_2241, MSMEG_4036, MSMEG_2672, MSMEG_5348, MSMEG_4301, MSMEG_0304, MSMEG_2883, MSMEG_4772, MSMEG_5435, MSMEG_5942, MSMEG_2469, MSMEG_0599, MSMEG_4254, MSMEG_1098, MSMEG_4883, MSMEG_3131, MSMEG_5295